Organism: Aquabacterium lacunae. Proteins placed by automatic annotation (unreviewed entries).

Sub-pathway: 2-oxobutanoate from L-threonine
Step 1 of 1: threonine ammonia-lyase (EC 4.3.1.19). Genes: ilvA (EYS42_13170, A0A4Q9GYM8)
  L-threonine = 2-oxobutanoate + NH4(+) [RHEA:22108]

Sub-pathway: L-isoleucine from 2-oxobutanoate
Step 1 of 4: acetolactate synthase (EC 2.2.1.6). Genes: ilvN (EYS42_05430, A0A4Q9H026), EYS42_05435 (A0A4Q9H4V4)
  2 pyruvate + H(+) = (2S)-2-acetolactate + CO2 [RHEA:25249]
Step 2 of 4: ketol-acid reductoisomerase (NADP(+)) (EC 1.1.1.86); ketol-acid reductoisomerase [NAD(P)(+)] (EC 1.1.1.383). Genes: ilvC (EYS42_05425, A0A4Q9H0E4)
  (2R)-2,3-dihydroxy-3-methylbutanoate + NADP(+) = (2S)-2-acetolactate + NADPH + H(+) [RHEA:22068]
  (2R,3R)-2,3-dihydroxy-3-methylpentanoate + NADP(+) = (S)-2-ethyl-2-hydroxy-3-oxobutanoate + NADPH + H(+) [RHEA:13493]
Step 3 of 4: dihydroxy-acid dehydratase (EC 4.2.1.9). Genes: ilvD (EYS42_05690, A0A4Q9H5H0)
  (2R,3R)-2,3-dihydroxy-3-methylpentanoate = (S)-3-methyl-2-oxopentanoate + H2O [RHEA:27694]
  (2R)-2,3-dihydroxy-3-methylbutanoate = 3-methyl-2-oxobutanoate + H2O [RHEA:24809]
Step 4 of 4: branched-chain-amino-acid transaminase (EC 2.6.1.42). Genes: ilvE (EYS42_12065, A0A4Q9GZX0)
  L-isoleucine + 2-oxoglutarate = (S)-3-methyl-2-oxopentanoate + L-glutamate [RHEA:24801]
  L-valine + 2-oxoglutarate = 3-methyl-2-oxobutanoate + L-glutamate [RHEA:24813]
  L-leucine + 2-oxoglutarate = 4-methyl-2-oxopentanoate + L-glutamate [RHEA:18321]

Pathway: L-isoleucine biosynthesis (amino-acid biosynthesis) in Aquabacterium lacunae.
